AGORA2 Tropheryma whipplei TW08 27: Cell wall biosynthesis
Organism: Tropheryma whipplei TW08 27
53 reactions and 18 genes.

1. R07384 (CDPEAS)
   CMP + 2 H+ + Plasmenylethanolamine ⇌ 1-Alkenyl-2-acylglycerol + CDP-ethanolamine(1-)  (cytosol)
   Genes: mraY [TW_RS02895] or mraY [WP_011096492.1]
   MetaNetX MNXR17268

2. CDP-glycerol polyglycerophosphate glycerophosphotransferase (CDPGLYCGPT)
   N-Acetyl-beta-D-mannosaminyl-1,4-N-acetyl-D- glucosaminyldiphosphoundecaprenol + 45 CDPglycerol ⇌ 45 CMP + 45 H+ + Prenol-45n teichoic acid  (cytosol)
   MetaNetX MNXR28650

3. D-alanine-polyphosphoribitol ligase (ALAPGPL)
   45 D-alanine + 45 ATP + Prenol-45n teichoic acid → 45 AMP + 45 H2O + 45 Diphosphate + Prenol-45n teichoic acid-alanine substituted  (cytosol)
   MetaNetX MNXR28649

4. Teichoic acid D-alanine substituted export (TECAAE)
   Peptidoglycan polymer (n-1 subunits) + Prenol-45n teichoic acid-alanine substituted ⇌ glycerol teichoic acid (n=45), linked, D-ala substituted + Undecaprenyl phosphate  (cytosol)
   MetaNetX MNXR28654

5. UDP-N-acetylglucosamine:undecaprenylphosphate N-acetylglucosamine -1-phosphate transferase (ACGAMT), EC 2.7.8.33
   UDP-N-acetyl-alpha-D-glucosamine(2-) + Undecaprenyl phosphate → UMP + Undecaprenyl diphospho N-acetyl-glucosamine  (cytosol)
   Genes: TW_RS01790
   MetaNetX MNXR81467

6. Minor teichoic acid synthesis (n=30) (TECA4S)
   H2O + 30 UDP-N-acetyl-D-galactosamine(2-) + 30 UDPglucose ⇌ minor teichoic acid (acetylgalactosamine glucose phosphate, n=30) + 30 UDP + 30 UMP  (cytosol)
   MetaNetX MNXR84311

7. teichuronic acid n=45 unlinked GalNAc-GlcA repeated (TEICH45)
   45 UDP-N-acetyl-D-galactosamine(2-) + 45 UDP-D-glucuronate ⇌ 45 H+ + teichuronic acid (GlcA + GalNac, 45 repeating unit) + 45 UDP + 45 UMP  (cytosol)
   MetaNetX MNXR67395

8. phospho-N-acetylmuramoyl-pentapeptide-transferase (gamma-glutamate) (PAPPT2), EC 2.7.8.13
   UDP-N-acetylmuramoyl-L-alanyl-gamma-D-glutamyl-L-lysyl-D-alanyl-D-alanine + Undecaprenyl phosphate → Undecaprenyl-diphospho-N-acetylmuramoyl-L-alanyl-gamma-D-glutamyl-L-lysyl-D-alanyl-D-alanine + UMP  (cytosol)
   Genes: mraY [TW_RS02895] or mraY [WP_011096492.1]
   MetaNetX MNXR55822

9. UDP-N-acetylglucosamine-N-acetylmuramyl-(pentapeptide)pyrophosphoryl-undecaprenol N-acetylglucosamine transferase (UAGPT2), EC 2.4.1.227
   Undecaprenyl-diphospho-N-acetylmuramoyl-L-alanyl-gamma-D-glutamyl-L-lysyl-D-alanyl-D-alanine + UDP-N-acetyl-alpha-D-glucosamine(2-) → H+ + Undecaprenyl-diphospho-N-acetylmuramoyl-(N-acetylglucosamine)-L-alanyl-gamma-D-glutamyl-L-lysyl-D-alanyl-D-alanine + UDP  (cytosol)
   Genes: TW_RS02875 or TW_RS02875 [WP_011096488.1]
   MetaNetX MNXR55984

10. glutamine synthetase (uaaGgla) (GLNSP2), EC 6.3.1.2
   ATP + Ammonium + Undecaprenyl-diphospho-N-acetylmuramoyl-(N-acetylglucosamine)-L-alanyl-gamma-D-glutamyl-L-lysyl-D-alanyl-D-alanine → ADP + H+ + phosphate + Undecaprenyl-diphospho-N-acetylmuramoyl-(N-acetylglucosamine)-L-alanyl-D-isoglutaminyl-L-lysyl-D-alanyl-D-alanine  (cytosol)
   Genes: glnA [TW_RS02705]
   MetaNetX MNXR83020

11. phospho-N-acetylmuramoyl-pentapeptide-transferase (meso-2,6-diaminopimelate) (PAPPT3), EC 2.7.8.13
   Undecaprenyl phosphate + UDP-N-acetylmuramoyl-L-alanyl-D-glutamyl-meso-2,6-diaminopimeloyl-D-alanyl-D-alanine → Undecaprenyl-diphospho-N-acetylmuramoyl-L-alanyl-D-glutamyl-meso-2,6-diaminopimeloyl-D-alanyl-D-alanine + UMP  (cytosol)
   Genes: mraY [TW_RS02895] or mraY [WP_011096492.1]
   MetaNetX MNXR4101

12. UDP-N-acetylglucosamine-N-acetylmuramyl-(pentapeptide)pyrophosphoryl-undecaprenol N-acetylglucosamine transferase (UAGPT3), EC 2.4.1.227
   UDP-N-acetyl-alpha-D-glucosamine(2-) + Undecaprenyl-diphospho-N-acetylmuramoyl-L-alanyl-D-glutamyl-meso-2,6-diaminopimeloyl-D-alanyl-D-alanine → H+ + Undecaprenyl-diphospho-N-acetylmuramoyl-(N-acetylglucosamine)-L-ala-D-glu-meso-2,6-diaminopimeloyl-D-ala-D-ala + UDP  (cytosol)
   Genes: TW_RS02875 or TW_RS02875 [WP_011096488.1]
   MetaNetX MNXR55985

13. glutamine synthetase (uaagmda) (GLNSP3), EC 6.3.1.2
   ATP + Ammonium + Undecaprenyl-diphospho-N-acetylmuramoyl-(N-acetylglucosamine)-L-ala-D-glu-meso-2,6-diaminopimeloyl-D-ala-D-ala → ADP + H+ + phosphate + Undecaprenyl-diphospho-N-acetylmuramoyl-(N-acetylglucosamine)-L-alanyl-D-glutaminyl-meso-2,6-diaminopimeloyl-D-alanyl-D-alanine  (cytosol)
   Genes: glnA [TW_RS02705]
   MetaNetX MNXR83021

14. Peptidoglycan subunit synthesis (PEPGLY)
   Peptidoglycan polymer (n-1 subunits) + H+ + Undecaprenyl-diphospho-N-acetylmuramoyl-(N-acetylglucosamine)-L-ala-D-glu-meso-2,6-diaminopimeloyl-D-ala-D-ala → Peptidoglycan polymer (n subunits) + CO2 + Undecaprenyl diphosphate  (cytosol)
   Genes: TW_RS03900
   MetaNetX MNXR67415

15. undecaprenyl-diphosphatase (UDCPDP), EC 3.6.1.27
   H2O + Undecaprenyl diphosphate → H+ + phosphate + Undecaprenyl phosphate  (cytosol)
   Genes: WP_011096405.1 or TW_RS02430
   MetaNetX MNXR55989

16. Teichoic acid glucose substituted export (TECAGE)
   Peptidoglycan polymer (n-1 subunits) + Prenol-45n teichoic acid-glucose substituted ⇌ glycerol teichoic acid (n=45), linked, glucose substituted + Undecaprenyl phosphate  (cytosol)
   MetaNetX MNXR28653

17. Teichoic acid unsubstituted export (TECAUE)
   Peptidoglycan polymer (n-1 subunits) + Prenol-45n teichoic acid ⇌ glycerol teichoic acid (n=45), linked, unsubstituted + Undecaprenyl phosphate  (cytosol)
   MetaNetX MNXR28652

18. Polyglycerol-phosphate alpha-glucosyltransferase (PGPGT)
   Prenol-45n teichoic acid + 45 UDPglucose ⇌ 45 H+ + Prenol-45n teichoic acid-glucose substituted + 45 UDP  (cytosol)
   MetaNetX MNXR80491

19. Ethanolamine ammonia-lyase (ETHAAL), EC 4.3.1.7
   Ethanolamine → Acetaldehyde + Ammonium  (cytosol)
   Genes: purB [TW_RS04350] or purB [WP_011096737.1]
   Rhea 15316; KEGG R00749; MetaNetX MNXR97968

20. glucosamine-1-phosphate N-acetyltransferase (G1PACT), EC 2.3.1.157
   Acetyl-CoA + D-Glucosamine 1-phosphate → N-Acetyl-D-glucosamine 1-phosphate + CoA + H+  (cytosol)
   Genes: 218496.4.717_5_4.peg
   MetaNetX MNXR2417

21. glutamine synthetase (uaaAgld) (GLNSP1), EC 6.3.1.2
   ATP + Ammonium + Undecaprenyl-diphospho-N-acetylmuramoyl-(N-acetylglucosamine)-L-alanyl-D-glutamyl-L-lysyl-D-alanyl-D-alanine → ADP + H+ + phosphate + Undecaprenyl-diphospho-N-acetylmuramoyl-(N-acetylglucosamine)-L-alanyl-D-glutaminyl-L-lysyl-D-alanyl-D-alanine  (cytosol)
   Genes: glnA [TW_RS02705]
   MetaNetX MNXR83019

22. isoheptadecanoyl-UDP-glucosyltransferase (monoglucosyl) (IHDUDPMG)
   1,2-Diisoheptadecanoyl-sn-glycerol + UDPglucose ⇌ H+ + Monoglucosyl-1,2 diisoheptadecanoylglycerol + UDP  (cytosol)
   MetaNetX MNXR80528

23. isoheptadecanoyl-UDP-glucosyltransferase (diglucosyl) (IHDUDPG)
   Monoglucosyl-1,2 diisoheptadecanoylglycerol + UDPglucose ⇌ Diglucosyl-1,2 diisoheptadecanoylglycerol + H+ + UDP  (cytosol)
   MetaNetX MNXR80519

24. isoheptadecanoyl-lipoteichoic acid synthesis (n=24), linked, unsubstituted (TECA1SI17), EC 2.7.8.12
   24 CDPglycerol + Diglucosyl-1,2 diisoheptadecanoylglycerol ⇌ 24 CMP + 24 H+ + Isoheptadecanoyllipoteichoic acid (n=24), linked, unsubstituted  (cytosol)
   MetaNetX MNXR28749

25. Isoheptadecanoyl-lipoteichoic acid synthesis n=24 linked glucose substituted (TECA2SI17)
   Isoheptadecanoyllipoteichoic acid (n=24), linked, unsubstituted + 24 UDPglucose ⇌ 24 H+ + Isoheptadecanoyllipoteichoic acid (n=24), linked, glucose substituted + 24 UDP  (cytosol)
   MetaNetX MNXR80537

26. Isoheptadecanoyl-lipoteichoic acid synthesis n=24 unlinked D-alanine substituted (TECA3SI17)
   24 D-alanine + 24 ATP + Isoheptadecanoyllipoteichoic acid (n=24), linked, unsubstituted → 24 AMP + 24 H2O + Isoheptadecanoyllipoteichoic acid (n=24), linked, D-alanine substituted + 24 Diphosphate  (cytosol)
   MetaNetX MNXR28776

27. isoheptadecanoyl-lipoteichoic acid synthesis (n=24), linked, N-acetylglucosamine substituted (TECA5SI17), EC 2.7.8.-
   Isoheptadecanoyllipoteichoic acid (n=24), linked, unsubstituted + 24 UDP-N-acetyl-alpha-D-glucosamine(2-) ⇌ 24 H+ + Isoheptadecanoyllipoteichoic acid (n=24), linked, N-acetyl-D-glucosamine + 24 UDP  (cytosol)
   Genes: TW_RS01790
   MetaNetX MNXR67457

28. phosphoglucosamine mutase (PGAMT), EC 5.4.2.10
   D-Glucosamine 1-phosphate ⇌ D-Glucosamine 6-phosphate  (cytosol)
   Genes: 218496.4.195_3.peg
   MetaNetX MNXR4183

29. Stearoyl-UDP-glucosyltransferase monoglucosyl (SUDPMGT)
   1,2-Diacyl-sn-glycerol (dioctadecanoyl, n-C18:0) + UDPglucose → H+ + Monoglucosyl-1,2 distearoylglycerol + UDP  (cytosol)
   MetaNetX MNXR94335

30. Stearoyl-UDP-glucosyltransferase diglucosyl (SUDPDGT)
   Monoglucosyl-1,2 distearoylglycerol + UDPglucose → Diglucosyl-1,2 distearoylglycerol + H+ + UDP  (cytosol)
   MetaNetX MNXR80518

31. stearoyl-lipoteichoic acid synthesis (n=24), linked, unsubstituted (TECA1S180), EC 2.7.8.12
   24 CDPglycerol + Diglucosyl-1,2 distearoylglycerol ⇌ 24 CMP + 24 H+ + Stearoyllipoteichoic acid (n=24), linked, unsubstituted  (cytosol)
   MetaNetX MNXR28748

32. Stearoyl-lipoteichoic acsd synthesis n=24 linked glucose substituted (TECA2S180)
   Stearoyllipoteichoic acid (n=24), linked, unsubstituted + 24 UDPglucose ⇌ 24 H+ + Stearoyllipoteichoic acid (n=24), linked, glucose substituted + 24 UDP  (cytosol)
   MetaNetX MNXR80536

33. Stearoyl-lipoteichoic acid synthesis n=24 unlinked D-alanine substituted (TECA3S180)
   24 D-alanine + 24 ATP + Stearoyllipoteichoic acid (n=24), linked, unsubstituted → 24 AMP + 24 H2O + 24 Diphosphate + Stearoyllipoteichoic acid (n=24), linked, D-alanine substituted  (cytosol)
   MetaNetX MNXR28775

34. stearoyl-lipoteichoic acid synthesis (n=24), linked, N-acetylglucosamine substituted (TECA5S180), EC 2.7.8.-
   Stearoyllipoteichoic acid (n=24), linked, unsubstituted + 24 UDP-N-acetyl-alpha-D-glucosamine(2-) ⇌ 24 H+ + Stearoyllipoteichoic acid (n=24), linked, N-acetyl-D-glucosamine + 24 UDP  (cytosol)
   Genes: TW_RS01790
   MetaNetX MNXR67456

35. DTDP-4-Dehydrorhamnose 3, 5-Epimerase (TDPDRE), EC 5.1.3.13
   dTDP-4-dehydro-6-deoxy-alpha-D-glucose(2-) → dTDP-4-dehydro-6-deoxy-L-mannose(2-)  (cytosol)
   Genes: TW_RS00170 [WP_011096006.1] or TW_RS00170
   MetaNetX MNXR74752

36. anteisoheptadecanoyl-lipoteichoic acid synthesis (n=24), linked, unsubstituted (TECA1SAI17), EC 2.7.8.12
   24 CDPglycerol + Diglucosyl-1,2 dianteisoheptadecanoylglycerol ⇌ Anteisoheptadecanoyllipoteichoic acid (n=24), linked, unsubstituted + 24 CMP + 24 H+  (cytosol)
   MetaNetX MNXR28750

37. Anteisoheptadecanoyl-lipoteichoic acid synthesis n=24 linked glucose substituted (TECA2SAI17)
   Anteisoheptadecanoyllipoteichoic acid (n=24), linked, unsubstituted + 24 UDPglucose ⇌ Anteisoheptadecanoyllipoteichoic acid (n=24), linked, glucose substituted + 24 H+ + 24 UDP  (cytosol)
   MetaNetX MNXR80538

38. Anteisoheptadecanoyl-lipoteichoic acid synthesis n=24 unlinked D-alanine substituted (TECA3SAI17)
   Anteisoheptadecanoyllipoteichoic acid (n=24), linked, unsubstituted + 24 D-alanine + 24 ATP → Anteisoheptadecanoyllipoteichoic acid (n=24), linked, D-alanine substituted + 24 AMP + 24 H2O + 24 Diphosphate  (cytosol)
   MetaNetX MNXR28777

39. anteisoheptadecanoyl-lipoteichoic acid synthesis (n=24), linked, N-acetylglucosamine substituted (TECA5SAI17), EC 2.7.8.-
   Anteisoheptadecanoyllipoteichoic acid (n=24), linked, unsubstituted + 24 UDP-N-acetyl-alpha-D-glucosamine(2-) ⇌ Anteisoheptadecanoyllipoteichoic acid (n=24), linked, N-acetyl-D-glucosamine + 24 H+ + 24 UDP  (cytosol)
   Genes: TW_RS01790
   MetaNetX MNXR67458

40. myristoyl-lipoteichoic acid synthesis (n=24), linked, N-acetylglucosamine substituted (TECA5S140), EC 2.7.8.-
   Myristoyllipoteichoic acid (n=24), linked, unsubstituted + 24 UDP-N-acetyl-alpha-D-glucosamine(2-) ⇌ 24 H+ + Myristoyllipoteichoic acid (n=24), linked, N-acetyl-D-glucosamine + 24 UDP  (cytosol)
   Genes: TW_RS01790
   MetaNetX MNXR67455

41. palmitoyl-lipoteichoic acid synthesis (n=24), linked, N-acetylglucosamine substituted (TECA5S160), EC 2.7.8.-
   Palmitoyllipoteichoic acid (n=24), linked, unsubstituted + 24 UDP-N-acetyl-alpha-D-glucosamine(2-) ⇌ 24 H+ + Palmitoyllipoteichoic acid (n=24), linked, N-acetyl-D-glucosamine + 24 UDP  (cytosol)
   Genes: TW_RS01790
   MetaNetX MNXR67454

42. anteisopentadecanoyl-lipoteichoic acid synthesis (n=24), linked, N-acetylglucosamine substituted (TECA5SAI15), EC 2.7.8.-
   Anteisopentadecanoyllipoteichoic acid (n=24), linked, unsubstituted + 24 UDP-N-acetyl-alpha-D-glucosamine(2-) ⇌ Anteisopentadecanoyllipoteichoic acid (n=24), linked, N-acetyl-D-glucosamine + 24 H+ + 24 UDP  (cytosol)
   Genes: TW_RS01790
   MetaNetX MNXR67461

43. isotetradecanoyl-lipoteichoic acid synthesis (n=24), linked, N-acetylglucosamine substituted (TECA5SI14), EC 2.7.8.-
   Isotetradecanoyllipoteichoic acid (n=24), linked, unsubstituted + 24 UDP-N-acetyl-alpha-D-glucosamine(2-) ⇌ 24 H+ + Isotetradecanoyllipoteichoic acid (n=24), linked, N-acetyl-D-glucosamine + 24 UDP  (cytosol)
   Genes: TW_RS01790
   MetaNetX MNXR67459

44. isopentadecanoyl-lipoteichoic acid synthesis (n=24), linked, N-acetylglucosamine substituted (TECA5SI15), EC 2.7.8.-
   Isopentadecanoyllipoteichoic acid (n=24), linked, unsubstituted + 24 UDP-N-acetyl-alpha-D-glucosamine(2-) ⇌ 24 H+ + Isopentadecanoyllipoteichoic acid (n=24), linked, N-acetyl-D-glucosamine + 24 UDP  (cytosol)
   Genes: TW_RS01790
   MetaNetX MNXR67460

45. isohexadecanoyl-lipoteichoic acid synthesis (n=24), linked, N-acetylglucosamine substituted (TECA5SI16), EC 2.7.8.-
   Isohexadecanoyllipoteichoic acid (n=24), linked, unsubstituted + 24 UDP-N-acetyl-alpha-D-glucosamine(2-) ⇌ 24 H+ + Isohexadecanoyllipoteichoic acid (n=24), linked, N-acetyl-D-glucosamine + 24 UDP  (cytosol)
   Genes: TW_RS01790
   MetaNetX MNXR67462

46. UDP-N-acetylenolpyruvoylglucosamine reductase (UAPGR), EC 1.1.1.158
   H+ + NADPH + UDP-N-acetyl-3-O-(1-carboxyvinyl)-D-glucosamine → NADP+ + UDP-N-acetylmuramate  (cytosol)
   Genes: TW_RS03975 [WP_011096671.1] or TW_RS03975
   MetaNetX MNXR55988

47. UDP-N-acetylmuramoyl-L-alanine synthetase (UAMAS), EC 6.3.2.8
   L-alanine + ATP + UDP-N-acetylmuramate → ADP + H+ + phosphate + UDP-N-acetylmuramoyl-L-alanine  (cytosol)
   Genes: murC [TW_RS02870]
   MetaNetX MNXR55986

48. UDP-N-acetylmuramoyl-L-alanyl-D-glutamate synthetase (UAMAGS), EC 6.3.2.9
   ATP + D-Glutamate + UDP-N-acetylmuramoyl-L-alanine → ADP + H+ + phosphate + UDP-N-acetylmuramoyl-L-alanyl-D-glutamate  (cytosol)
   Genes: murD [TW_RS02885] or WP_011096490.1
   MetaNetX MNXR5205

49. UDP-N-acetylmuramoyl-L-alanyl-D-glutamate:L-lysine ligase (AMAGLL)
   ATP + L-lysine + UDP-N-acetylmuramoyl-L-alanyl-D-glutamate ⇌ ADP + H+ + phosphate + UDP-N-acetylmuramoyl-L-alanyl-alpha-D-glutamyl-L-lysine  (cytosol)
   Genes: TW_RS03730 [WP_011096627.1] or TW_RS03730

50. UDP-N-acetylmuramoyl-L-alanyl-D-glutamyl-meso-2,6-diaminopimelate synthetase (UAAGDS), EC 6.3.2.13
   meso-2,6-Diaminoheptanedioate + ATP + UDP-N-acetylmuramoyl-L-alanyl-D-glutamate → ADP + H+ + phosphate + UDP-N-acetylmuramoyl-L-alanyl-D-gamma-glutamyl-meso-2,6-diaminopimelate  (cytosol)
   MetaNetX MNXR5186

51. UDP-N-acetylmuramoyl-L-alanyl-D-glutamyl-meso-2,6-diaminopimeloyl-D-alanyl-D-alanine synthetase (UGMDDS), EC 6.3.2.15
   D-Alanyl-D-alanine + ATP + UDP-N-acetylmuramoyl-L-alanyl-D-gamma-glutamyl-meso-2,6-diaminopimelate → ADP + H+ + phosphate + UDP-N-acetylmuramoyl-L-alanyl-D-glutamyl-meso-2,6-diaminopimeloyl-D-alanyl-D-alanine  (cytosol)
   Genes: TW_RS02900 [WP_011096493.1]
   MetaNetX MNXR5251

52. Undecaprenyl diphosphate synthase (UDCPDPS), EC 2.5.1.31
   Farnesyl diphosphate + 8 Isopentenyl diphosphate → 8 Diphosphate + Undecaprenyl diphosphate  (cytosol)
   MetaNetX MNXR55990

53. URFGTT, EC 2.1.1.-
   2-Octaprenyl-6-methoxy-1,4-benzoquinone + S-Adenosyl-L-methionine → 2-Octaprenyl-3-methyl-6-methoxy-1,4-benzoquinone + S-Adenosyl-L-homocysteine + H+  (cytosol)
   Genes: 218496.4.67_13.peg
   MetaNetX MNXR56039

Genes: TW_RS01790, TW_RS03730, mraY, purB, 218496.4.717_5_4.peg, glnA, TW_RS03900, 218496.4.195_3.peg, TW_RS00170, TW_RS02875, murD, WP_011096490.1, murC, TW_RS03975, WP_011096405.1, TW_RS02430, TW_RS02900, 218496.4.67_13.peg